ESE3 targets
Arabidopsis thaliana, PlantRegMap

Transcription factor gene: AT5G25190
Family: ERF
Product: Integrase-type DNA-binding superfamily protein
Method: promoter scan with the factor's binding motif, no further support

Genes with the motif in their promoter (1430):
AT5G44910, AT3G54760, AT2G16019, AT3G29130, AT5G64400, AT1G02410, AT1G16570, AT1G55535, AT5G04800, HDA3, AT5G52180, AT2G01422, AT1G33840, AT3G54750, AT4G09660, NRAMP4, TRM8, AT1G76170, AT3G07190, AT5G28590, BEN1, AT1G35660, AT2G22030, GIK, AT4G30310,
SAF1, AT2G40020, AT4G38670, AT5G63290, AT5G56900, AT4G25710, AT4G18580, AT4G27660, PAO5, UREF, AT1G70250, PLDBETA2, AT5G11650, AT3G10610, AT2G32360, AT1G35900, AT1G29965, AT3G23620, AT1G12230, NDP1, AT3G45770, AT2G45860, AT1G76960, NIG1, AT3G45040,
AT5G19050, AT1G48750, AT1G74456, RUS6, MIR777, AT1G48200, AT1G64530, AT3G08600, SYP132, YLMG2, AT3G11250, PAP2, NAC027, SDN2, AT1G71370, AT2G03240, AT3G44980, AT5G38990, DRIP2, AT3G32200, AT1G51370, AT4G17910, SUC9, UMAMIT40, RPT5B,
AT3G19520, TED7, AT1G28940, CPK34, AT2G20250, AT2G20635, AT4G03630, HDA08, SK14, AT3G17130, THO5, AT3G53820, AT5G57535, AT1G32520, AT5G26731, AT1G25150, AT2G19572, AT2G44630, AT3G53070, XDH2, AT5G46840, TFIIS, AT5G56365, AT1G33612, AT1G23970,
AT1G38950, AT2G42450, AtPOT1b, AT3G62900, AT5G55135, ATE2, AT5G01080, GolS2, AT4G00005, AT3G42830, AT5G19025, AT1G32290, AT4G31250, AT1G67170, AT3G06340, GDPD5, AT4G39753, AT2G02835, GS1, DBR1, Cpn60alpha2, UBQ6, AT5G28560, AT5G22340, AT1G17520,
AT2G40130, AT3G14670, RALFL32, AT2G47660, AT5G36690, AT1G18460, AT3G14595, AT1G36020, AT3G43150, RTFL7, SWAP70, ATAF1, AT3G62270, AT2G01554, AT1G19260, AT2G13440, AT3G50835, AT1G03687, AT1G48040, BGLU25, AT1G54310, AT3G19740, FOP1, AT5G28010, AT4G16855,
AT5G52380, NMD3, MEE48, AT4G09430, AT1G01725, AT3G18190, AT5G44090, WPP3, AT3G20430, AT3G11591, NDF5, AT1G21160, AT5G01595, AT4G01570, OFP12, PLL1, AT3G13240, emb1427, NAC064, AT1G27870, AT5G12090, AT5G40590, PUB39, AT5G24050, AT1G67400,
AT2G13960, SPHK2, AT1G13910, AT5G64430, AT2G04230, AT5G14030, IMPL1, AT3G04854, NF-YC6, AT2G27660, AT1G48210, AT2G10020, AT1G47497, AT3G44240, LSF1, AT2G36560, CINV1, AT5G18790, GH9B8, AT2G15470, ABCE3, AT3G60960, HEB1, AT1G31150, AT5G28410,
AT2G33180, AT5G45060, AT3G45510, AT5G51490, AT2G44195, AT5G43403, AT1G58220, NDL1, G6PD5, AT2G26790, AT4G02725, AT3G50022, AT2G01310, AT4G10845, AT2G04620, AT3G21610, AT4G01516, AT1G36078, AT2G48121, AT1G29680, AT3G28410, AT3G14060, AT5G38810, UMAMIT37, NAC014,
AT3G14740, AT5G27950, AT4G19820, CRR21, AT3G26747, eIFiso4G2, AT1G75920, AT5G41850, ARP6, AT5G41860, APPR6, MIR834, AT5G11820, AT5G09830, AT2G25697, AER, AT5G43410, AT3G28430, RPL23AA, AT1G07990, STY17, GDH1, AT3G62180, ORC1B, AT2G31600,
AT5G54550, ATU2AF65A, AT5G23535, AT1G24881, AGD1, ATMG00070, AT5G27430, AT1G77200, AT1G02180, AT4G13130, AT3G50250, AT4G39060, AT1G77370, LRX3, AT1G75200, MIR156h, ADS2, AT1G21000, AT1G25420, AT5G04320, AT2G44820, STN8, GLIP6, VIM4, AT4G31180,
AT4G21820, AT3G13980, RLP16, AT2G43690, DEG10, AT3G17900, RFC1, SIB1, AT1G23600, AT5G40620, AT3G21960, AT5G17660, AT5G54000, TTR1, AT5G28262, AT4G38280, MTA, GDC1, AT5G01200, NRPB8B, AT1G23280, AT5G63700, AT1G20410, AT5G42440, AT1G34160,
AT2G32000, AT3G02080, AT4G19620, AT4G12170, AT3G08505, AT1G78840, AT4G34910, MEE49, AT3G61825, SPP, AT2G10602, AT2G04340, AT5G62240, PRT1, NSP1, RAD23A, AT3G44770, ARG1, AT3G32930, AT3G44870, AT2G18917, AT5G04710, AT4G14530, RLP55, AT1G71420,
AT4G18590, AT3G44430, EMB25, TTN5, AT5G54350, AT3G17261, AT1G49840, AT5G04840, AT3G17720, AT1G50000, AT4G10800, QWRF3, MIR404, AT5G06330, AT5G41590, AT4G03620, AT3G47380, AT2G07835, AT1G66440, PHF1, AT1G79540, ATR1, PYL7, AT5G18005, AT3G43590,
AT2G15320, AT2G32160, emb1513, AT2G39260, AT3G24200, AT1G28080, AT3G28140, AT1G51980, AT3G51270, AT5G04047, ORTHL, AT5G38820, AT4G26385, AT1G55390, RHC2A, LHCB2.1, AT3G50140, AT1G01940, AT1G49380, SEC5A, AT3G02340, CYP705A18, AT2G01810, IP5PI, AT1G27430,
AT4G36660, AT2G39782, SMO1-2, AT2G11773, AT2G36090, MEE12, AT5G53110, AT4G22630, AT1G34010, AT3G61260, AT4G19740, AT5G41670, AT5G05420, AT3G19002, AT3G14960, AT5G19950, MAD1, AT1G61020, AT5G01910, AT3G24516, VAMP726, AT1G28304, AT3G15111, AT1G52110, NRAMP6,
EMB2770, AT2G16340, AT2G25520, AT4G16090, AT5G03220, AT2G28920, AT2G24513, AT2G47090, AT-HSFA7B, COPT3, RBL, AT5G32613, PAKRP1, AT1G63300, AT1G22080, AT1G79915, AT3G16760, AT4G21903, RBCS2B, AT3G10060, AT5G40520, NAC004, AT3G47830, AT3G43420, AT3G16750,
AT2G02061, AT4G22460, AT5G18800, AT2G37690, CGL1, CER9, REV7, ABCE1, AT3G11130, RABA2D, AT3G28899, AT5G63940, AT4G03460, AT1G29355, AT3G09550, AT3G02832, GDH2, AT4G12510, AT2G04790, AT3G53870, PHB2, AT4G38225, AT1G50350, AT4G14548, AT2G41178,
AT1G55000, GSTU13, AT5G22730, AT1G55625, GRP23, AT5G38500, AT1G73550, AT3G04850, AT3G06440, AT2G07363, AT1G27008, AT4G12917, NF-YC7, CYP71A28, AT5G42740, AT3G57100, AT3G08820, MCM9, AT5G12270, AT4G14810, AT1G63400, IRX14, AT1G69430, HAM2, CRF8,
AT4G29850, RECQ4A, MAPKKK17, CDKD1;3, HA1, NRT2.5, RHS13, BPC3, PLSP1, AT3G17140, DOF4.3, AT1G23465, AT4G36140, AT5G54240, GATL2, AGP17, AT4G14905, AT1G01250, AT1G35183, AT3G49796, XRCC2, AT3G24216, AT1G20760, AT2G44670, YSL5,
AT3G18360, AT1G25211, CAND1, AT5G65610, AT3G57460, AT5G62950, AT3G46050, AT4G02740, AT3G01850, AT1G55380, FdC2, AT5G51080, AT1G27860, AT1G68238, AT1G73710, RIBA2, AT3G04560, AT5G51410, AT5G06350, AT1G44080, ABCB22, AT5G39020, OMR1, AT5G14990, FRL2,
AT1G77122, AT5G08420, AT1G62130, KCS4, AT2G11891, AT1G59885, AT3G25805, AT1G50530, AT5G45428, LBD1, AT3G57400, AT3G29230, BSK9, AT2G37110, AT4G18860, AT4G27852, AT2G20620, AT2G26380, AT4G05170, AT1G54930, AT4G14360, AT2G38365, AT4G09012, DER2.1, AT4G27790,
AT3G44740, AT3G62450, AT3G45580, EDA41, AT1G15710, AT4G08593, AT2G25360, PWP2, FP6, AT3G06570, AT5G06590, PIA1, FRA1, CSDP1, SERPIN1, AT5G22180, PRA1.F4, AT1G09280, ARI12, AT5G24710, MLP31, FRS8, PPT1, MYB120, AT3G22345,
CIPK4, AT1G20950, AT3G24850, AT5G44710, PUR ALPHA-1, FBS4, AT3G56300, AUG2, AT1G47380, AT3G61105, HAP6, AT5G33898, GH9B18, MHX, CXE13, U6-29, AT5G43245, AT1G53780, AT3G56510, AT2G05220, RAB1C, AT3G57440, AT4G01240, AT1G68650, AT2G46290,
AT1G43580, AT4G12640, AT5G52070, MEF14, AT1G17670, AT1G51210, AT1G03650, AT2G03320, PDV2, AT5G14860, TOPP3, AT4G11800, AT3G26147, LysoPL2, AT2G46420, AT1G74770, AT1G61920, AT4G10630, AT1G77350, AT2G15670, PUX4, AT4G25610, HCF136, KEA4, CPK30,
RIN1, AT2G42480, ChlAKR, AT3G46070, CPSF73-I, OTP51, AT1G70581, PP2-A7, MMZ2, UDG4, AT4G11870, AT4G31760, AT1G48580, EXO70H4, AT5G35290, Cpn60beta2, AT1G44990, AT3G15630, AT2G12190, EIP9, AT4G19980, AT1G06630, AT1G50380, PD1, AT4G19865,
AT3G45530, MEE50, DSPTP1, AT4G16215, AT2G44640, AT5G44574, SMO2-2, AT3G43340, SMP1, AT2G47850, TCX2, AT5G17000, AT4G29700, GLN1.3, AT2G37680, GEM, AT4G29980, AT3G12420, AT1G09483, AT5G23520, AT1G70220, AT4G20290, CRL, AT5G45200, BRCA2(IV),
RPSAb, RALFL27, CSLD3, AT1G27470, AT4G01593, DSEL, AT1G56130, AT5G03020, ERF10, AT1G55090, SPX4, AT4G05460, AT1G54120, CDT1A, AT3G49645, AT5G44400, AT2G35637, AT4G30750, AT3G15780, AT1G23950, AT2G24780, AT1G72130, AT1G14780, HTR11, AT5G03350,
AT3G02650, AT2G45290, AT1G05350, AT4G35295, AT1G02190, AT1G31835, AT2G22088, AT3G62710, AT3G02610, AT2G40010, TTG1, AT5G60080, AT5G62060, AT4G03090, AT2G26810, AT1G78265, NIG, MIR849, AT4G33666, AT2G19910, AT1G69090, ARV1, AT2G34185, AT1G20750, ATMRK1,
AT1G36730, AT5G38890, RPL27AB, KAO2, AT1G77540, AT3G57110, AT2G09840, AT5G11490, ATRPAC42, FER3, RDUF2, TOC64-V, AT5G02590, ALMT9, AT4G01200, GLYI8, CYP77A5P, ERF-1, RH20, AT4G10740, AT3G24690, AT3G60300, AT1G24735, UBP24, SMO2-1,
ADR1-L1, AT1G29320, AT2G47115, AT4G21930, AT3G13500, AT2G18770, AT5G40530, AT3G32920, AT1G78280, AT1G63280, RRP4, AT3G19900, AT5G02700, AT5G55640, AT2G36895, AT5G57565, AT3G03702, AT5G01670, AT5G25080, AT3G26920, AGD15, UGT75B1, CHX25, AT5G16375, AT3G48020,
AT1G34110, TRFL1, AT4G11393, WAKL5, AT1G12180, AT5G22160, AT5G57345, AT3G59640, TO2, AT2G41980, MEF8, AT5G62330, AT5G07890, AT1G16210, FRI, AT3G09750, AT1G07820, AT5G60590, AT5G32460, AT3G18230, AT3G47530, HHP2, AT5G18330, AT4G24330, AT4G14820,
AT1G72175, AT1G55675, AT5G22680, AT3G47630, AT1G48230, AT5G51500, MAP1D, AT1G43310, AT1G66790, AT3G26922, AT3G04000, AT1G24290, MTP11, AT5G26800, CYP86A4, SDR5, AT3G18570, AT4G09810, AT2G32415, LBD11, AT1G33940, PHYD, AT1G48280, AT1G48912, AT5G02950,
AT2G01010, AT2G42485, Cand6, IPT6, AT1G76965, NAC063, AT1G74290, AT1G53080, AT5G09390, TRFL7, AT1G73325, AT4G05497, AT1G06515, AT4G26390, FBA4, AT5G41170, AT4G00030, SULTR4;2, AT1G10300, AT1G45015, AT3G18260, AT3G51720, A/N-InvD, AT1G72810, AT5G63370,
AT3G25430, AT5G57890, HDG10, AT3G51560, CYP89A6, AT3G20710, AT3G60270, PUX5, AT1G08220, AT3G44950, AT5G05113, AT4G35987, AT5G16470, AT3G43574, OTLD1, NMNAT, LLG1, AT1G24360, AT5G15220, MTM1, MED9, AT5G52370, AT5G04790, AT5G65615, AT3G23420,
TMKL1, AT5G66240, AT1G18540, AT4G14390, CLE43, TRP1, RABA2c, UBC32, AT5G38370, RBP45B, AT5G25800, AT2G07213, AT3G43583, AT4G09770, AT4G12005, PLC2, AT2G01050, XRN2, AT5G41265, AT2G10921, AMT1;4, AT1G01930, AT2G04390, AT5G55680, AT2G34240,
AT1G23680, AT3G41768, AT1G19620, AT3G02710, AT2G24320, AT1G09110, AT2G21090, SUC6, AT1G28250, AT1G03290, AT5G09560, AT2G46190, UMAMIT16-psi, RH1, AT2G25330, AT5G35300, GLP5, AT3G57630, AT4G25719, AT4G19270, TBL1, AT5G17670, FLA13, AT1G20490, AT2G12557,
AT2G18780, AT3G47890, AAC2, KMS2, MBP1, LBA1, AT1G02060, PAB4, AT4G37950, CRF9, AT2G30820, AT5G20430, AT4G36600, AT1G33680, TUA2, AT5G08075, AT2G04090, PUM14, SD3, AT5G22690, CYP81D4, AT5G49040, AT4G19400, AT1G19490, FD3,
AT2G15630, AT1G62422, AT1G75370, AT3G49100, AT1G55030, AT2G44578, AT3G09890, AT2G40450, AT1G26300, AT1G05562, AT3G28480, AT1G75340, ATL63, AT5G62370, DOF4.5, AT3G17430, AT3G29765, AT1G02405, AT1G67160, AT3G42630, PMD1, THI2.2, AT5G51740, SUB1, AT5G48200,
AT1G19330, AT3G60480, AT4G33355, AT1G68980, AT3G45030, ATS, AT1G60095, AT5G48560, CPK17, AT5G66120, AT3G51265, OEP6, CIPK7, AT4G31170, AT2G36370, ACR11, AT2G42720, SCRL7, AT1G50450, AT5G18015, AT3G01345, AT3G56130, AT5G67245, AT3G61680, AT3G23970,
LYK5, AT2G32170, AT3G23660, RS27A, AT2G40095, PIN3, AT4G02530, AT1G09520, TIF3B1, AT5G19340, AT5G05910, AT5G26840, MET18, AT4G10112, AT2G19180, AT2G15450, AT2G18210, ADR1, AT1G47915, AT5G46160, AT3G21330, AT1G68200, AT3G08520, AT1G74330, AT1G17850,
AT5G38520, AT1G80720, RALFL26, AT1G53785, AT3G05810, AT2G30032, AT4G03405, AT2G07521, AT3G21660, AT3G22121, AT5G02220, NHX6, AT2G34238, BGLU44, AT5G56910, NHL8, AT5G16740, CYCD3;3, AT1G06960, AT1G77340, AT2G14700, AT5G36780, AT1G19460, AT5G46550, AT5G14011,
AT4G06583, AT1G15165, PIPK10, AT3G04600, AT1G27420, AT3G42130, AT1G73380, AT1G65907, AT5G27606, AT3G55780, ATPUP13, AT3G30456, AAE5, AT5G18748, ARC3, AT5G41270, AT1G35170, DRM3, AT3G13030, AT1G57630, AT4G26770, AT2G45940, AT2G40570, AT2G39790, AT2G02440,
AT5G27650, AT1G32030, AT1G37000, AT3G26390, GA3OX4, AT2G13463, AT2G29800, CNGC11, ABCI17, RRS1, PSL4, PTB1, AT1G35617, AT3G18150, AT1G63390, PyrD, AUR1, AT5G57610, AT4G05490, AT1G61690, AT1G11630, AT5G18740, AT3G25470, GSTF10, AT3G55590,
ty2, EMP1, AT5G53440, TRX3, AT1G76728, AT1G27200, AT5G25550, AT1G51580, AT1G07025, AT5G50650, SHOT1, RMA3, AT5G58800, VIM2, AT2G46220, AT5G39030, UGT71B6, AT3G05450, AT1G06900, AT2G45930, AT2G20270, AT1G02020, AT4G22760, AT5G66290, AT1G60505,
AT5G65575, AT1G60525, AT1G20420, UGT71C3, AT5G48980, AT5G41614, EMB2247, AT3G28530, JAZ8, AT1G12845, AT1G72190, AT3G15110, FH19, AT5G05657, AT2G36580, PABN1, AT4G15955, FLA15, AT1G36925, AT2G28426, HDA9, AT4G20080, AT5G66800, AT3G44006, emb2204,
AT2G29810, AT2G37960, RAD5, PHT4;6, AT4G31980, AAE18, AT5G28919, AT2G06555, AT3G62850, AT2G03570, AT2G22340, AT1G31760, AT1G51172, VIM1, PGP10, NRPA2, AT1G40087, AT4G04925, CRK36, AT5G09380, AT1G19290, FIB1, cpHsc70-1, AT4G10750, ETP1,
AT1G16220, MAA3, AT5G14280, AT5G27990, AT3G10986, GolS10, AT2G29590, AT1G11990, MYB92, AT5G63300, AT3G11390, AT1G54860, RCY1, AT1G75210, RGTA1, AT5G25400, AT3G25660, AT4G23330, HTA4, AT2G35460, AT1G71430, PRA1.G1, PGSIP1, AT5G18750, AT3G60490,
AT2G20830, AT5G10420, PIP, AT4G10596, ATDUF1, NTMC2T5.1, RUS4, ARI10, AT2G41650, AT5G03905, AT5G50550, OSB4, AT5G16980, AT1G55630, CRY3, AT2G07640, AT2G39975, AT1G55365, AT1G62780, AT5G39640, ATR, NRPB5, SVL1, NPQ1, AT5G04350,
EXO70D2, AT1G36732, AT3G21295, AT5G04050, ATK1, WYR, AT3G50674, AT1G64583, AT3G21000, AT4G36390, AT3G13700, AT1G25055, AT1G74780, CYP705A28, PHT1;2, AT3G50420, AT2G16020, AT4G16940, PRA1.B1, AT2G31610, PAP23, AT1G27090, AT1G48190, AT1G79070, PPR40,
AT3G33393, AT1G26500, AT2G35450, AGL26, ftsh9, AT2G26030, AT2G15460, AT1G22651, AT3G01513, RPA1A, AT3G26070, AT5G61490, AT2G32179, AT5G15880, HON4, AT4G39590, AT2G39415, AT5G60730, AT3G13882, AT1G50740, AT1G71490, AT2G26120, NRAMP1, EBS1, AT1G06002,
AT3G05858, OXA1, NP2, AT2G16190, AtLEA4-1, AT1G78140, AT5G27730, QS, PGSIP2, AT4G33467, AT2G21380, AT5G65120, AT3G25460, GYRB2, CDC48C, AT1G14640, D2HGDH, AT4G23500, MYB3R-5, AT5G17080, AT2G04235, DES1, AT2G42920, AT2G32130, AT3G06150,
AT2G02840, AT3G29036, NAC075, AT5G25020, AT1G01448, AT1G12810, AT5G03100, AT4G24840, AT1G45100, AT5G55210, EYE, AT4G16810, AT2G20470, AT4G27050, AT5G65609, AT1G11220, AT4G34270, AT3G28320, AT1G76954, AT3G61100, NAGS2, ATUBC2-1, ETC2, AT1G68935, MAP65-2,
AT1G10652, AT5G57830, AT1G24800, NRAMP2, RPS4, ACX2, LPA66, AT1G26470, AT3G46080, AT3G60150, AT4G20030, MYB7, AT5G10920, AT5G16235, HO4, CYP96A5, AT2G21220, THM1, AT4G21300, AT1G32225, AT3G50190, DMS11, AT3G27865, Tic20-II, AT3G20270,
AT3G01340, AT2G46300, AT5G49665, AT5G05710, AT4G34090, AT2G16490, AT3G50180, AT3G27130, AT4G07350, AT4G20300, SIGF, AT5G17900, AT5G22490, FIS1B, AT3G44130, AT5G59395, AT3G44140, AT1G28530, LSU1, SIC, THY-2, PUM13, AT3G18530, SPL10, AT2G14247,
AT3G01142, CLE16, AT1G66650, AT3G20260, IQD27, AT3G18350, AT4G12090, AT3G51180, AT4G07932, AT5G35890, ARR7, AT1G50890, AT5G05120, AT3G05130, AT2G06904, AT3G52360, MTHFR1, MIR823, AT4G01860, AT5G09443, AT1G66450, AT2G06000, CID9, AT3G54080, DBE1,
SELT, AT4G07786, AT1G44920, AT3G24506, AT2G35970, CHR42, ABCD2, PRMT10, AT3G12835, AT4G19970, AT1G27480, ATE1, DEG15, SK16, ASY2, AT5G06490, AT2G30530, AT3G05110, AT1G07830, AT4G02750, AT3G13275, AT4G24231, AT3G56840, GLT1, AT1G54870,
AT5G54860, AT5G42635, LCV3, AT3G18362, AT2G16980
